# autoimmune optic neuritis

Organism: Mus musculus
Source: Rat Genome Database disease ontology annotations
Evidence codes: ISO sequence orthology

An autoimmune disease of peripheral nervous system that is located in the neuron projection bundle connecting eye with brain.

Genes annotated directly (1):
- Nefh (neurofilament, heavy polypeptide): severity, ISO PMID:23316360

Identifier: DOID:0040089
Parent terms: is a autoimmune disease of peripheral nervous system; is a optic neuritis
